DTDP-L-rhamnose biosynthesis in Echinicola soli

Class: Carbohydrate biosynthesis. Proteins placed by automatic annotation (unreviewed entries).

Member: dTDP-4-dehydrorhamnose 3,5-epimerase (EC 5.1.3.13). Genes: rfbC (FKX85_04570, A0A514CEU5)
  dTDP-4-dehydro-6-deoxy-alpha-D-glucose = dTDP-4-dehydro-beta-L-rhamnose [RHEA:16969]
Member: dTDP-4-dehydrorhamnose reductase (EC 1.1.1.133). Genes: FKX85_08465 (A0A514CP19)
  dTDP-beta-L-rhamnose + NADP(+) = dTDP-4-dehydro-beta-L-rhamnose + NADPH + H(+) [RHEA:21796]
